A KEGG organism pathway
Organism: Paenimyroides aestuarii (Prokaryotes > Bacteria > Bacteroidota > Paenimyroides)
Genes are placed on KEGG's reference pathway by orthology. The organism may not use every step.

[Reaction sequence 1 (genes listed for only part of it)]
1) UDP-N-acetyl-alpha-D-glucosamine => UDP-3-O-(3-hydroxytetradecanoyl)-N-acetylglucosamine. (3R)-3-Hydroxytetradecanoyl-[acyl-carrier protein] + UDP-N-acetyl-alpha-D-glucosamine <=> Acyl-carrier protein + UDP-3-O-(3-hydroxytetradecanoyl)-N-acetylglucosamine (R04567, EC 2.3.1.129). Catalysed by UDP-N-acetylglucosamine acyltransferase: lpxA (NPX36_12960).
2) UDP-3-O-(3-hydroxytetradecanoyl)-N-acetylglucosamine => UDP-3-O-(3-hydroxytetradecanoyl)-D-glucosamine. UDP-3-O-(3-hydroxytetradecanoyl)-N-acetylglucosamine + H2O <=> UDP-3-O-(3-hydroxytetradecanoyl)-D-glucosamine + Acetate (R04587, EC 3.5.1.108). Catalysed by UDP-3-O-[3-hydroxymyristoyl] N-acetylglucosamine deacetylase / 3-hydroxyacyl-[acyl-carrier-protein] dehydratase: NPX36_12965.
3) UDP-3-O-(3-hydroxytetradecanoyl)-D-glucosamine => UDP-2,3-bis(3-hydroxytetradecanoyl)glucosamine. UDP-3-O-(3-hydroxytetradecanoyl)-D-glucosamine + (3R)-3-Hydroxytetradecanoyl-[acyl-carrier protein] <=> UDP-2,3-bis(3-hydroxytetradecanoyl)glucosamine + Acyl-carrier protein (R04550, EC 2.3.1.191). Catalysed by UDP-3-O-[3-hydroxymyristoyl] glucosamine N-acyltransferase: lpxD (NPX36_07535), NPX36_12950, lpxD (NPX36_12970).
4) UDP-2,3-bis(3-hydroxytetradecanoyl)glucosamine => Lipid X. UDP-2,3-bis(3-hydroxytetradecanoyl)glucosamine + H2O <=> UMP + Lipid X (R04549, EC 3.6.1.54). Catalysed by UDP-2,3-diacylglucosamine hydrolase: NPX36_03895.
5) UDP-2,3-bis(3-hydroxytetradecanoyl)glucosamine + Lipid X => Lipid A disaccharide. UDP-2,3-bis(3-hydroxytetradecanoyl)glucosamine + Lipid X <=> UDP + Lipid A disaccharide (R04606, EC 2.4.1.182). Catalysed by lipid-A-disaccharide synthase: lpxB (NPX36_08730).
6) Lipid A disaccharide => 2,3,2'3'-Tetrakis(3-hydroxytetradecanoyl)-D-glucosaminyl-1,6-beta-D-glucosamine 1,4'-bisphosphate. ATP + Lipid A disaccharide <=> ADP + 2,3,2'3'-Tetrakis(3-hydroxytetradecanoyl)-D-glucosaminyl-1,6-beta-D-glucosamine 1,4'-bisphosphate (R04657, EC 2.7.1.130). Catalysed by tetraacyldisaccharide 4'-kinase: lpxK (NPX36_00140).
7) 2,3,2'3'-Tetrakis(3-hydroxytetradecanoyl)-D-glucosaminyl-1,6-beta-D-glucosamine 1,4'-bisphosphate => 3-Deoxy-D-manno-octulosonyl-lipid IV(A). 2,3,2'3'-Tetrakis(3-hydroxytetradecanoyl)-D-glucosaminyl-1,6-beta-D-glucosamine 1,4'-bisphosphate + CMP-3-deoxy-D-manno-octulosonate <=> 3-Deoxy-D-manno-octulosonyl-lipid IV(A) + CMP (R04658, EC 2.4.99.12). Catalysed by 3-deoxy-D-manno-octulosonic-acid transferase: NPX36_10195.
8) 3-Deoxy-D-manno-octulosonyl-lipid IV(A) => KDO2-lipid IVA. 3-Deoxy-D-manno-octulosonyl-lipid IV(A) + CMP-3-deoxy-D-manno-octulosonate <=> KDO2-lipid IVA + CMP (R05074, EC 2.4.99.13). Catalysed by 3-deoxy-D-manno-octulosonic-acid transferase: NPX36_10195.
9) KDO2-lipid IVA => Lauroyl-KDO2-lipid IV(A). Dodecanoyl-[acyl-carrier protein] + KDO2-lipid IVA <=> Lauroyl-KDO2-lipid IV(A) + Acyl-carrier protein (R05146, EC 2.3.1.241). Catalysed by Kdo2-lipid IVA lauroyltransferase/acyltransferase: NPX36_13035.
10) Lauroyl-KDO2-lipid IV(A) => KDO2-lipid A. Reaction R05075. No gene is listed for this step.

[Further reactions]
Octadecanoyl-[acyl-carrier protein] + H. pylori KDO2-lipid IVA <=> Stearoyl-KDO2-lipid IVA + Acyl-carrier protein (R12193, EC 2.3.1.-). Catalysed by Kdo2-lipid IVA lauroyltransferase/acyltransferase: NPX36_13035.
3-Deoxy-D-manno-octulosonyl-lipid IV(A) + CMP-3-deoxy-D-manno-octulosonate <=> Di[3-deoxy-D-manno-octulosonyl]-lipid IV(A) + CMP (R06285, EC 2.4.99.13). Catalysed by 3-deoxy-D-manno-octulosonic-acid transferase: NPX36_10195.

The pathway described above: Lipopolysaccharide biosynthesis - Paenimyroides aestuarii
KEGG pathway paae00540
Class: Metabolism > Glycan biosynthesis and metabolism
